A KEGG organism pathway
Organism: Rhinolophus hipposideros (lesser horseshoe bat) (Eukaryotes > Animals > Mammals > Chiroptera)
Projected from a reference pathway through KEGG orthologs, so not all of it need apply to this organism.
Only part of this genome's gene assignments is listed here.

Interactions and regulation (reference wiring, genes placed by orthology)
* GDP binds NRAS group (NRAS, MRAS, RRAS, RRAS2).
* NF1 activates NRAS group.
* NRAS group activates RASSF1, PIK3CA group (PIK3CA, PIK3CD, PIK3CB, PIK3R1, PIK3R2, LOC308500685), AFDN, RAF1, RALGDS, RGL1 and RGL2.
* NRAS group inhibits RAPGEF5.
* PIK3CA group activates RAC2.
* PIK3CA group activates Phosphatidylinositol-3,4,5-trisphosphate.
* Phosphatidylinositol-3,4,5-trisphosphate activates AKT2/AKT3/AKT1.
* AKT2/AKT3/AKT1 activates IKBKG/CHUK/IKBKB.
* AKT2/AKT3/AKT1 inhibits BAD by phosphorylation.
* AKT2/AKT3/AKT1 inhibits FOXO4.
* BAD inhibits BCL2L1.
* IKBKG/CHUK/IKBKB activates NFKB1/RELA.
* FOXO4 activates FASLG.
* RAC2 activates PAK2/PAK3/PAK6.
* RGL2 activates RALA/RALB.
* RALA/RALB activates MAPK9/MAPK10/MAPK8, EXOC2 and PLD2/PLD1.
* EXOC2 activates TBK1.
* RGL1 activates RALA/RALB.
* RALGDS activates RALA/RALB.
* RAF1 activates MAP2K2 by phosphorylation.
* MAP2K2 activates MAPK1/MAPK3 by phosphorylation.
* MAPK1/MAPK3 activates PLA2G12A group (PLA2G12A, PLA2G1B, PLA2G3, PLA2G10, PLA2G2C, PLA2G2D, PLA2G5, PLA2G2E, PLA2G2A, PLA2G12B, PLA2G4A, PLA2G4F, PLA2G4E, PLA2G4D, PLA2G6), ELK1 and ETS2.
* RAPGEF5 activates RAP1B/LOC308503469.
* RASA1 group (RASA1, RASA2, RASA3, RASA4B, SYNGAP1, RASAL1, RASAL3) activates NRAS group.
* FGF1 group (FGF1, FGF18, FGF16, FGF9, FGF20, FGF5, FGF7, FGF10, FGF6, FGF3, FGF4, FGF8, FGF17, FGF22, FGF23, NGF, NTF3, NTF4, INS, IGF1, IGF2, PDGFD, PDGFC, CSF1, KITLG, FLT3LG, VEGFB, PGF, VEGFD, VEGFC, HGF, ANGPT1, ANGPT2, EFNA5, EFNA2, LOC308487018) activates EGFR group (EGFR, FGFR1, FGFR2, FGFR3, FGFR4, NGFR, NTRK1, NTRK2, IGF1R, PDGFRA, PDGFRB, CSF1R, FLT3, FLT1, FLT4, KDR, MET, EPHA2, LOC308494672).
* EGFR group activates SHC1 group (SHC1, SHC2, SHC3, SHC4).
* SHC1 group binds GRB2.
* GRB2 binds GAB1/GAB2 and PTPN11/LOC308501149.
* GRB2 activates SOS2/SOS1.
* SOS2/SOS1 activates NRAS group.
* 3',5'-Cyclic AMP activates PRKACB/PRKACA.
* PRKACB/PRKACA activates RASGRF1/RASGRF2 by phosphorylation.
* RASGRF1/RASGRF2 activates NRAS group.
* GNB5 group (GNB5, GNG11, GNG12, GNG14, LOC308488620, LOC308506220, LOC308507206) activates RASGRF1/RASGRF2.
* PLCG1/PLCG2 activates Diacylglycerol.
* Diacylglycerol indirectly activates RASGRP2/RASGRP4.
* RASGRP2/RASGRP4 activates NRAS group.
* GTP binds NRAS group.
* CDC42/LOC308490717 activates MAPK9/MAPK10/MAPK8.
* Calcium cation activates CALM3 group (CALM3, CALM1, CALML4, CALML6, CALM2, LOC308488488, LOC308494843, LOC308497357, LOC308501159).
* CALM3 group activates RASGRF1/RASGRF2.
* SHOC2 binds NRAS group and RAF1.
* SOS2/SOS1 activates NRAS and MRAS.
* MRAS activates PIK3CA group, AFDN and RAPGEF5.
* NRAS activates PIK3CA group, AFDN, RAF1 and RALGDS.
* RASGRP2/RASGRP4 activates NRAS.
* RASGRF1 activates NRAS, MRAS and RRAS.
* RRAS activates PIK3CA group, RAF1 and RALGDS.
* Diacylglycerol activates PRKCA/PRKCB/PRKCG.

Genes
* PIK3CA (308489018): phosphatidylinositol-4,5-bisphosphate 3-kinase catalytic subunit alpha/beta/delta [K00922; EC 2.7.1.153]
* PIK3CD (308501275): phosphatidylinositol-4,5-bisphosphate 3-kinase catalytic subunit alpha/beta/delta [K00922; EC 2.7.1.153]
* PIK3CB (308507213): phosphatidylinositol-4,5-bisphosphate 3-kinase catalytic subunit alpha/beta/delta [K00922; EC 2.7.1.153]
* PLA2G12A (308488492): secretory phospholipase A2 [K01047; EC 3.1.1.4]
* PLA2G1B (308492524): secretory phospholipase A2 [K01047; EC 3.1.1.4]
* PLA2G3 (308492632): secretory phospholipase A2 [K01047; EC 3.1.1.4]
* PLA2G10 (308493439): secretory phospholipase A2 [K01047; EC 3.1.1.4]
* PLA2G2C (308500407): secretory phospholipase A2 [K01047; EC 3.1.1.4]
* PLA2G2D (308500408): secretory phospholipase A2 [K01047; EC 3.1.1.4]
* PLA2G5 (308500409): secretory phospholipase A2 [K01047; EC 3.1.1.4]
* PLA2G2E (308500784): secretory phospholipase A2 [K01047; EC 3.1.1.4]
* PLA2G2A (308501081): secretory phospholipase A2 [K01047; EC 3.1.1.4]
* PLA2G12B (308508120): secretory phospholipase A2 [K01047; EC 3.1.1.4]
* PLD2 (308488179): phospholipase D1/2 [K01115; EC 3.1.4.4]
* PLD1 (308507597): phospholipase D1/2 [K01115; EC 3.1.4.4]
* PLCG1 (308490903): phosphatidylinositol phospholipase C, gamma-1 [K01116; EC 3.1.4.11]
* BAD (308504277): Bcl-2-antagonist of cell death [K02158]
* LOC308488488 (308488488): calmodulin [K02183]
* CALM3 (308490358): calmodulin [K02183]
* LOC308494843 (308494843): calmodulin [K02183]
* LOC308497357 (308497357): calmodulin [K02183]
* CALM1 (308497999): calmodulin [K02183]
* CALML4 (308498425): calmodulin [K02183]
* CALML6 (308500967): calmodulin [K02183]
* LOC308501159 (308501159): calmodulin [K02183]
* CALM2 (308506330): calmodulin [K02183]
* NFKB1 (308496654): nuclear factor NF-kappa-B p105 subunit [K02580]
* NGF (308487169): nerve growth factor, beta [K02582]
* NGFR (308488610): tumor necrosis factor receptor superfamily member 16 [K02583]
* PIK3R1 (308499960): phosphoinositide-3-kinase regulatory subunit alpha/beta/delta [K02649]
* LOC308500685 (308500685): phosphoinositide-3-kinase regulatory subunit alpha/beta/delta [K02649]
* PIK3R2 (308509166): phosphoinositide-3-kinase regulatory subunit alpha/beta/delta [K02649]
* PRKCA (308488212): classical protein kinase C alpha type [K02677; EC 2.7.11.13]
* SOS2 (308498430): son of sevenless [K03099]
* SOS1 (308505887): son of sevenless [K03099]
* NTRK1 (308487239): neurotrophic tyrosine kinase receptor type 1 [K03176; EC 2.7.10.1]
* PRKACB (308500581): protein kinase A [K04345; EC 2.7.11.11]
* PRKACA (308509116): protein kinase A [K04345; EC 2.7.11.11]
* GNG12 (308500485): guanine nucleotide-binding protein G(I)/G(S)/G(O) subunit gamma-12 [K04347]
* GNG14 (308509632): guanine nucleotide-binding protein G(I)/G(S)/G(O) subunit gamma-12 [K04347]
* RASGRF1 (308494111): Ras-specific guanine nucleotide-releasing factor 1 [K04349]
* RASA1 (308500032): Ras GTPase-activating protein 1 [K04352]
* NTF3 (308502416): neurotrophin 3 [K04356]
* FGF18 (308491652): fibroblast growth factor [K04358]
* FGF16 (308494718): fibroblast growth factor [K04358]
* FGF9 (308496451): fibroblast growth factor [K04358]
* FGF20 (308496747): fibroblast growth factor [K04358]
* FGF5 (308497215): fibroblast growth factor [K04358]
* FGF7 (308498290): fibroblast growth factor [K04358]
* FGF10 (308500017): fibroblast growth factor [K04358]
* FGF6 (308502069): fibroblast growth factor [K04358]
* FGF3 (308503060): fibroblast growth factor [K04358]
* FGF4 (308503737): fibroblast growth factor [K04358]
* FGF8 (308507813): fibroblast growth factor [K04358]
* FGF17 (308508605): fibroblast growth factor [K04358]
* FGF22 (308508887): fibroblast growth factor [K04358]
* NTRK2 (308505298): neurotrophic tyrosine kinase receptor type 2 [K04360; EC 2.7.10.1]
* EGFR (308510177): epidermal growth factor receptor [K04361; EC 2.7.10.1]
* FGFR1 (308496344): fibroblast growth factor receptor 1 [K04362; EC 2.7.10.1]
* PDGFRA (308506297): platelet-derived growth factor receptor alpha [K04363; EC 2.7.10.1]
* GRB2 (308489056): growth factor receptor-bound protein 2 [K04364]
* RAF1 (308507257): RAF proto-oncogene serine/threonine-protein kinase [K04366; EC 2.7.11.1]
* MAP2K2 (308508648): mitogen-activated protein kinase kinase 2 [K04369; EC 2.7.12.2]
* MAPK1 (308492400): mitogen-activated protein kinase 1/3 [K04371; EC 2.7.11.24]
* MAPK3 (308493891): mitogen-activated protein kinase 1/3 [K04371; EC 2.7.11.24]
* ELK1 (308494664): ETS domain-containing protein Elk-1 [K04375]
* FASLG (308486988): tumor necrosis factor ligand superfamily member 6 [K04389]
* LOC308490717 (308490717): cell division control protein 42 [K04393]
* CDC42 (308501025): cell division control protein 42 [K04393]
* PAK2 (308488535): p21-activated kinase 2 [K04410; EC 2.7.11.1]
* MAPK9 (308491899): mitogen-activated protein kinase 8/9/10 (c-Jun N-terminal kinase) [K04440; EC 2.7.11.24]
* MAPK10 (308493796): mitogen-activated protein kinase 8/9/10 (c-Jun N-terminal kinase) [K04440; EC 2.7.11.24]
* MAPK8 (308508380): mitogen-activated protein kinase 8/9/10 (c-Jun N-terminal kinase) [K04440; EC 2.7.11.24]
* AKT2 (308490466): RAC serine/threonine-protein kinase [K04456; EC 2.7.11.1]
* AKT3 (308493304): RAC serine/threonine-protein kinase [K04456; EC 2.7.11.1]
* AKT1 (308497689): RAC serine/threonine-protein kinase [K04456; EC 2.7.11.1]
* CHUK (308507894): inhibitor of nuclear factor kappa-B kinase subunit alpha [K04467; EC 2.7.11.10]
* INS (308504017): insulin [K04526]
* GNB5 (308497782): guanine nucleotide-binding protein subunit beta-5 [K04539]
* LOC308488620 (308488620): guanine nucleotide-binding protein G(I)/G(S)/G(O) subunit gamma-5 [K04542]
* LOC308506220 (308506220): guanine nucleotide-binding protein G(I)/G(S)/G(O) subunit gamma-5 [K04542]
* LOC308507206 (308507206): guanine nucleotide-binding protein G(I)/G(S)/G(O) subunit gamma-5 [K04542]
* GNG11 (308510369): guanine nucleotide-binding protein G(I)/G(S)/G(O) subunit gamma-11 [K04546]
* BCL2L1 (308490939): Bcl-2-like 1 (apoptosis regulator Bcl-X) [K04570]
* RELA (308504232): transcription factor p65 [K04735]
* IGF1R (308493949): insulin-like growth factor 1 receptor [K05087; EC 2.7.10.1]
* PDGFRB (308491704): platelet-derived growth factor receptor beta [K05089; EC 2.7.10.1]
* CSF1R (308491481): macrophage colony-stimulating factor 1 receptor [K05090; EC 2.7.10.1]
* FLT3 (308496532): fms-related tyrosine kinase 3 [K05092; EC 2.7.10.1]
* FGFR2 (308507861): fibroblast growth factor receptor 2 [K05093; EC 2.7.10.1]
* FGFR3 (308495614): fibroblast growth factor receptor 3 [K05094; EC 2.7.10.1]
* FGFR4 (308491507): fibroblast growth factor receptor 4 [K05095; EC 2.7.10.1]
* LOC308494672 (308494672): FMS-like tyrosine kinase 1 [K05096; EC 2.7.10.1]
* FLT1 (308496529): FMS-like tyrosine kinase 1 [K05096; EC 2.7.10.1]
* FLT4 (308491720): FMS-like tyrosine kinase 4 [K05097; EC 2.7.10.1]
* KDR (308500102): kinase insert domain protein receptor [K05098; EC 2.7.10.1]
* MET (308493087): proto-oncogene tyrosine-protein kinase Met [K05099; EC 2.7.10.1]
* EPHA2 (308500646): Eph receptor A2 [K05103; EC 2.7.10.1]
* GRIN2A (308493760): glutamate receptor ionotropic, NMDA 2A [K05209]
* TBK1 (308502617): TANK-binding kinase 1 [K05410; EC 2.7.11.10]
* VEGFD (308495423): vascular endothelial growth factor C/D [K05449]
* VEGFC (308496922): vascular endothelial growth factor C/D [K05449]
* PDGFD (308503664): platelet derived growth factor C/D [K05450]
* PDGFC (308509594): platelet derived growth factor C/D [K05450]
* CSF1 (308487613): macrophage colony-stimulating factor 1 [K05453]
* FLT3LG (308489669): fms-related tyrosine kinase 3 ligand [K05454]
* IGF1 (308502349): insulin-like growth factor 1 [K05459]
* HGF (308510175): hepatocyte growth factor [K05460]
* KITLG (308502074): KIT ligand [K05461]
* LOC308487018 (308487018): ephrin-A [K05462]
* EFNA5 (308499642): ephrin-A [K05462]
* EFNA2 (308509046): ephrin-A [K05462]
* ANGPT1 (308506478): angiopoietin 1 [K05465]
* ANGPT2 (308497010): angiopoietin 2 [K05466]
* AFDN (308491560): afadin [K05702]
* PAK3 (308495562): p21-activated kinase 3 [K05733; EC 2.7.11.1]
* PAK6 (308498359): p21-activated kinase 6 [K05735; EC 2.7.11.1]
* PLCG2 (308489768): phosphatidylinositol phospholipase C, gamma-2 [K05859; EC 3.1.4.11]
* SHC1 (308487384): SHC-transforming protein 1 [K06279]
* ABL1 (308504874): abelson tyrosine-protein kinase 1 [K06619; EC 2.7.10.2]
* IKBKB (308497013): inhibitor of nuclear factor kappa-B kinase subunit beta [K07209; EC 2.7.11.10]
* IKBKG (308495469): inhibitor of nuclear factor kappa-B kinase subunit gamma [K07210]
* PTPN11 (308492214): tyrosine-protein phosphatase non-receptor type 11 [K07293; EC 3.1.3.48]
* LOC308501149 (308501149): tyrosine-protein phosphatase non-receptor type 11 [K07293; EC 3.1.3.48]
* NRAS (308487838): GTPase NRas [K07828]
* RRAS (308489560): Ras-related protein R-Ras [K07829]
* RRAS2 (308504237): Ras-related protein R-Ras2 [K07830]
* MRAS (308507407): Ras-related protein M-Ras [K07831]
* RALA (308510356): Ras-related protein Ral-A [K07834]
* RALB (308498856): Ras-related protein Ral-B [K07835]
* RAP1B (308502696): Ras-related protein Rap-1B [K07836]
* LOC308503469 (308503469): Ras-related protein Rap-1B [K07836]
* RAC2 (308502058): Ras-related C3 botulinum toxin substrate 2 [K07860]
* RAB5A (308507805): Ras-related protein Rab-5A [K07887]
* RAB5B (308502608): Ras-related protein Rab-5B [K07888]
* ARF6 (308497789): ADP-ribosylation factor 6 [K07941]
* RAPGEF5 (308510643): Rap guanine nucleotide exchange factor 5 [K08019]
* NF1 (308489134): neurofibromin 1 [K08052]
* RASA2 (308507518): Ras GTPase-activating protein 2 [K08053]
* GAB2 (308504068): GRB2-associated-binding protein 2 [K08091]
* RALGDS (308505144): ral guanine nucleotide dissociation stimulator [K08732]
* ABL2 (308487645): abelson tyrosine-protein kinase 2 [K08887; EC 2.7.10.2]
* GAB1 (308509580): GRB2-associated-binding protein 1 [K09593]
* RASSF1 (308507078): Ras association domain-containing protein 1 [K09850]
* RASGRF2 (308499440): Ras-specific guanine nucleotide-releasing factor 2 [K12326]
* FOXO4 (308495279): forkhead box protein O4 [K12358]
* RASGRP2 (308503129): RAS guanyl-releasing protein 2 [K12361]
* RASGRP4 (308490558): RAS guanyl-releasing protein 4 [K12363]
* RASA3 (308496566): Ras GTPase-activating protein 3 [K12380]
* NTF4 (308489986): neurotrophin 4 [K12457]
* IGF2 (308504016): insulin-like growth factor 2 [K13769]
* PLA2G4A (308487767): cytosolic phospholipase A2 [K16342; EC 3.1.1.4]
* PLA2G4F (308497563): cytosolic phospholipase A2 [K16342; EC 3.1.1.4]
* PLA2G4E (308497718): cytosolic phospholipase A2 [K16342; EC 3.1.1.4]
* PLA2G4D (308498174): cytosolic phospholipase A2 [K16342; EC 3.1.1.4]
* PLA2G6 (308501755): calcium-independent phospholipase A2 [K16343; EC 3.1.1.4]
* VEGFB (308504274): vascular endothelial growth factor B [K16858]
* PGF (308497632): placenta growth factor [K16859]
* SHC2 (308508913): SHC-transforming protein 2 [K17447]
* SHC3 (308505358): SHC-transforming protein 3 [K17448]
* SHC4 (308498284): SHC-transforming protein 4 [K17449]
* RASA4B (308499618): Ras GTPase-activating protein 4 [K17630]
* SYNGAP1 (308489623): Ras/Rap GTPase-activating protein SynGAP [K17631]
* RASAL1 (308492382): RAS protein activator-like 1 [K17632]
* RASAL3 (308509239): RAS protein activator-like 3 [K17634]
* RGL1 (308487596): ral guanine nucleotide dissociation stimulator-like 1 [K17635]
* RGL2 (308490365): ral guanine nucleotide dissociation stimulator-like 2 [K17636]
* EXOC2 (308500818): exocyst complex component 2 [K17637]
* FGF1 (308491451): fibroblast growth factor 1 [K18496]
* KSR2 (308492063): kinase suppressor of Ras 2 [K18529; EC 2.7.11.1]
* SHOC2 (308507893): leucine-rich repeat protein SHOC2 [K19613]
* PRKCB (308493456): classical protein kinase C beta type [K19662; EC 2.7.11.13]
* PRKCG (308490169): classical protein kinase C gamma type [K19663; EC 2.7.11.13]
* ETS2 (308487270): C-ets-2 [K21932]
* FGF23 (308502437): fibroblast growth factor 23 [K22428]

Name of this pathway: Ras signaling pathway - Rhinolophus hipposideros (lesser horseshoe bat)
KEGG pathway rhii04014
Class: Environmental Information Processing > Signal transduction

The Ras proteins are GTPases that function as molecular switches for signaling pathways regulating cell proliferation, survival, growth, migration, differentiation or cytoskeletal dynamism. Ras proteins transduce signals from extracellular growth factors by cycling between inactive GDP-bound and active GTP-bound states. The exchange of GTP for GDP on RAS is regulated by guanine nucleotide exchange factors (GEFs) and GTPase-activating proteins (GAPs). Activated RAS (RAS-GTP) regulates multiple cellular functions through effectors including Raf, phosphatidylinositol 3-kinase (PI3K) and Ral guanine nucleotide-dissociation stimulator (RALGDS).
